Glycolysis in Ruficoccus amylovorans

Class: Carbohydrate degradation. Proteins placed by automatic annotation (unreviewed entries).

Sub-pathway: D-glyceraldehyde 3-phosphate and glycerone phosphate from D-glucose
Step 2 of 4: glucose-6-phosphate isomerase (EC 5.3.1.9). Genes: pgi (H5P28_08540, A0A842HE48)
  alpha-D-glucose 6-phosphate = beta-D-fructose 6-phosphate [RHEA:11816]
Step 3 of 4: diphosphate--fructose-6-phosphate 1-phosphotransferase (EC 2.7.1.90). Genes: pfp (H5P28_14600, A0A842HG40), pfp (H5P28_08505, A0A842HGC2)
  beta-D-fructose 6-phosphate + diphosphate = beta-D-fructose 1,6-bisphosphate + phosphate + H(+) [RHEA:13613]
Step 3 of 4: 6-phosphofructokinase (EC 2.7.1.11). Genes: pfkA (H5P28_11900, A0A842HFG3)
  beta-D-fructose 6-phosphate + ATP = beta-D-fructose 1,6-bisphosphate + ADP + H(+) [RHEA:16109]
Step 4 of 4: fructose-bisphosphate aldolase (EC 4.1.2.13). Genes: fbaA (H5P28_05525, A0A842HCC5)
  beta-D-fructose 1,6-bisphosphate = D-glyceraldehyde 3-phosphate + dihydroxyacetone phosphate [RHEA:14729]

Sub-pathway: D-glyceraldehyde 3-phosphate from glycerone phosphate
Step 1 of 1: triose-phosphate isomerase (EC 5.3.1.1). Genes: tpiA (H5P28_07980, A0A842HDC2)
  D-glyceraldehyde 3-phosphate = dihydroxyacetone phosphate [RHEA:18585]

Sub-pathway: pyruvate from D-glyceraldehyde 3-phosphate
Step 2 of 5: phosphoglycerate kinase (EC 2.7.2.3). Genes: pgk (H5P28_07985, A0A842HD96)
  (2R)-3-phosphoglycerate + ATP = (2R)-3-phospho-glyceroyl phosphate + ADP [RHEA:14801]
Step 3 of 5: phosphoglycerate mutase (2,3-diphosphoglycerate-dependent) (EC 5.4.2.11); phosphoglycerate mutase (2,3-diphosphoglycerate-independent) (EC 5.4.2.12). Genes: gpmA (H5P28_05535, A0A842HBS9)
  (2R)-2-phosphoglycerate = (2R)-3-phosphoglycerate [RHEA:15901]
Step 4 of 5: phosphopyruvate hydratase (EC 4.2.1.11). Genes: eno (H5P28_10730, A0A842HDV2)
  (2R)-2-phosphoglycerate = phosphoenolpyruvate + H2O [RHEA:10164]
Step 5 of 5: pyruvate kinase (EC 2.7.1.40). Genes: pyk (H5P28_18445, A0A842HIB3)
  pyruvate + ATP = phosphoenolpyruvate + ADP + H(+) [RHEA:18157]
